Organism: Flavobacterium kingsejongi. Proteins placed by automatic annotation (unreviewed entries).

Sub-pathway: 7,8-dihydroneopterin triphosphate from GTP
Step 1 of 1: GTP cyclohydrolase I (EC 3.5.4.16). Genes: folE (FK004_17080, A0A2S1LT17)
  GTP + H2O = 7,8-dihydroneopterin 3'-triphosphate + formate + H(+) [RHEA:17473]

Pathway: 7,8-dihydroneopterin triphosphate biosynthesis (cofactor biosynthesis) in Flavobacterium kingsejongi.
